MapMan bin: Protein homeostasis > ubiquitin-proteasome system > ubiquitin-fold protein conjugation > RUB/NEDD8 conjugation (neddylation) > RUB activating E1 heterodimer > small component AXR1/AXL
Species: Gossypium hirsutum
Database: MapMan bin assignment (PLAZA 5.0)
Identifier: 19.2.2.3.2.2
Parent bin: Protein homeostasis > ubiquitin-proteasome system > ubiquitin-fold protein conjugation > RUB/NEDD8 conjugation (neddylation) > RUB activating E1 heterodimer

Genes assigned to this bin (2):
- Gohir.A03G108400
- Gohir.D02G133600
